Organism: Solanum lycopersicum
Source: MapMan bin assignment (MapMan store resource 539)

Component (4):
LOC101255531, LOC101259216, LOC101255494, LOC101254944

Component Sec24 (3):
LOC101243662 LOC101253501 Solyc05g055690

MapMan bin: Vesicle trafficking > anterograde trafficking > Coat protein II (COPII) coatomer machinery > coat protein complex > Sec23/24 cargo adaptor subcomplex
Identifier: 22.1.1.1.3
Parent bin: Vesicle trafficking > anterograde trafficking > Coat protein II (COPII) coatomer machinery > coat protein complex
Child terms with annotated genes: Vesicle trafficking > anterograde trafficking > Coat protein II (COPII) coatomer machinery > coat protein complex > Sec23/24 cargo adaptor subcomplex > component Sec23 (4); Vesicle trafficking > anterograde trafficking > Coat protein II (COPII) coatomer machinery > coat protein complex > Sec23/24 cargo adaptor subcomplex > component Sec24 (3)
